Organism: Swaminathania salitolerans. Proteins placed by automatic annotation (unreviewed entries).

Sub-pathway: 2-amino-4-hydroxy-6-hydroxymethyl-7,8-dihydropteridine diphosphate from 7,8-dihydroneopterin triphosphate
Step 3 of 4: dihydroneopterin aldolase (EC 4.1.2.25). Genes: SSA02_16840 (A0A511BQA3)
  7,8-dihydroneopterin = 6-hydroxymethyl-7,8-dihydropterin + glycolaldehyde [RHEA:10540]

Sub-pathway: 7,8-dihydrofolate from 2-amino-4-hydroxy-6-hydroxymethyl-7,8-dihydropteridine diphosphate and 4-aminobenzoate
Step 1 of 2: dihydropteroate synthase (EC 2.5.1.15). Genes: folP (SSA02_16850, A0A511BR12)
  (7,8-dihydropterin-6-yl)methyl diphosphate + 4-aminobenzoate = 7,8-dihydropteroate + diphosphate [RHEA:19949]

Pathway: tetrahydrofolate biosynthesis (cofactor biosynthesis) in Swaminathania salitolerans.
